Organism: Crinalium epipsammum PCC 9333, genome GCF_000317495.1 (Cyanobacteriota); 25 of 26 orthologous groups of one pathway present.

- PsbA, Photosystem II reaction center D1, PsbA (COG5716): CRI9333_RS00715 (WP_015201290.1, 360 aa), CRI9333_RS06715 (WP_015202410.1, 352 aa)
- PsbB, Photosystem II reaction center chlorophyll a-binding protein CP47, PsbB (COG5717): CRI9333_RS13780 (WP_015203771.1, 511 aa)
- PsbC, Photosystem II reaction center chlorophyll a-binding protein CP43, PsbC (COG5718): CRI9333_RS06710 (WP_157462412.1, 454 aa)
- PsbE, Photosystem II cytochrome b559 alpha subunit, PsbE (COG5720): CRI9333_RS15220 (WP_015204057.1, 81 aa)
- PsbF, Photosystem II cytochrome b559 beta chain, PsbF (COG5721): CRI9333_RS15225 (WP_015204058.1, 44 aa)
- PsbH, Photosystem II reaction center 10 kDa phosphoprotein, PsbH (COG5722): CRI9333_RS06130 (WP_015202297.1, 67 aa)
- PsbI, Photosystem II reaction center protein I, PsbI, oxygen-evolving center (COG5723): CRI9333_RS25800 (WP_015204120.1, 38 aa)
- PsbJ, Photosystem II reaction center protein J, PsbJ (COG5724): CRI9333_RS15230 (WP_015204060.1, 39 aa)
- PsbK, Photosystem II reaction center protein K, PsbK (COG5725): CRI9333_RS09925 (WP_015203034.1, 45 aa)
- PsbL, Photosystem II reaction center protein L, PsbL (COG5726): CRI9333_RS25790 (WP_015204059.1, 40 aa)
- PsbM, Photosystem II reaction center protein M, PsbM (COG5727): CRI9333_RS08040 (WP_015202668.1, 38 aa)
- PsbN, Photosystem II reaction center protein N, PsbN (COG5728): CRI9333_RS06135 (WP_015202298.1, 43 aa)
- PsbO, Photosystem II reaction center Mn-stabilizing protein, PsbO (COG5729): CRI9333_RS15795 (WP_015204171.1, 277 aa)
- PsbP, Photosystem II reaction center protein P, PsbP (COG5730): CRI9333_RS04745 (WP_015202023.1, 181 aa)
- PsbT, Photosystem II reaction center protein T, PsbT/Ycf8 (COG5731): CRI9333_RS25760 (WP_015203770.1, 32 aa)
- PsbW, Photosystem II reaction center protein W, PsbW/Psb28/Ycf79 (COG5732): CRI9333_RS06570 (WP_015202381.1, 111 aa)
- PsbX, Photosystem II reaction center protein X, PsbX (COG5733): CRI9333_RS12105 (WP_015203461.1, 39 aa)
- PsbY, Photosystem II reaction center protein Y, PsbY (COG5734): CRI9333_RS16115 (WP_015204234.1, 40 aa)
- PsbZ, Photosystem II reaction center protein Z, PsbZ/Ycf9 (COG5735): CRI9333_RS08985 (WP_015202848.1, 62 aa)
- Psb27, Photosystem II reaction center 11 kD protein, Psb27 (COG5736): CRI9333_RS15025 (WP_015204017.1, 132 aa)
- PsbU, Photosystem II 12 kDa extrinsic protein PsbU (COG5737): CRI9333_RS21390 (WP_015205246.1, 142 aa)
- PsbV, Photosystem II cytochrome c550, PsbV (COG5738): CRI9333_RS20970 (WP_015205160.1, 163 aa)
- PsbQ, Photosystem II oxygen-evolving enhancer PsbQ/CyanoQ (COG5739): CRI9333_RS05710 (WP_041225954.1, 147 aa)
- THF1, Photosystem II biogenesis protein Psb29 (thylakoid formation protein THF1) (COG5740): CRI9333_RS04505 (WP_015201976.1, 243 aa)
- Ycf12, Photosystem II subunit Psb30 (=Ycf12) (COG5741): CRI9333_RS00405 (WP_015201228.1, 42 aa)
Not found in this genome: PsbD (COG5719)

Pathway or system: Photosystem II.
